Arginine biosynthesis - Halomonas binhaiensis
KEGG pathway hbh00220
Organism: Halomonas binhaiensis (Prokaryotes > Bacteria > other Gammaproteobacteria > Halomonas)
The steps and any description are KEGG's general ones. This genome's genes are matched to them by orthology.
Class: Metabolism > Amino acid metabolism

## Ornithine biosynthesis, glutamate => ornithine (module M00028, complete in this genome)
Step 1: L-Glutamate => N-Acetyl-L-glutamate. Acetyl-CoA + L-Glutamate <=> CoA + N-Acetyl-L-glutamate (R00259, EC 2.3.1.1). Catalysed by glutamate N-acetyltransferase / amino-acid N-acetyltransferase: argJ (E4T21_07250); amino-acid N-acetyltransferase: argA (E4T21_16955).
Step 2: N-Acetyl-L-glutamate => N-Acetyl-L-glutamate 5-phosphate. ATP + N-Acetyl-L-glutamate <=> ADP + N-Acetyl-L-glutamate 5-phosphate (R02649, EC 2.7.2.8). Catalysed by acetylglutamate kinase: argB (E4T21_02795).
Step 3: N-Acetyl-L-glutamate 5-phosphate => N-Acetyl-L-glutamate 5-semialdehyde. N-Acetyl-L-glutamate 5-semialdehyde + Orthophosphate + NADP+ <=> N-Acetyl-L-glutamate 5-phosphate + NADPH + H+ (R03443, EC 1.2.1.38). Catalysed by N-acetyl-gamma-glutamyl-phosphate reductase: E4T21_20490.
Step 4: N-Acetyl-L-glutamate 5-semialdehyde => N-Acetylornithine. N-Acetylornithine + 2-Oxoglutarate <=> N-Acetyl-L-glutamate 5-semialdehyde + L-Glutamate (R02283, EC 2.6.1.11). Catalysed by acetylornithine/N-succinyldiaminopimelate aminotransferase: E4T21_17235.
Step 5: N-Acetylornithine => L-Ornithine. N-Acetylornithine + H2O <=> Acetate + L-Ornithine (R00669, EC 3.5.1.16). Catalysed by acetylornithine deacetylase: E4T21_11705, argE (E4T21_13695), argE (E4T21_14525), argE (E4T21_20810). Alternatively: N-Acetylornithine + L-Glutamate <=> L-Ornithine + N-Acetyl-L-glutamate (R02282, EC 2.3.1.35). Catalysed by glutamate N-acetyltransferase / amino-acid N-acetyltransferase: argJ.

## Arginine biosynthesis, ornithine => arginine (module M00844, complete in this genome)
Step 1: Carbamoyl phosphate + L-Ornithine => L-Citrulline. Carbamoyl phosphate + L-Ornithine <=> Orthophosphate + L-Citrulline (R01398, EC 2.1.3.3). Catalysed by ornithine carbamoyltransferase: argF (E4T21_08710).
Step 2: L-Citrulline + L-Aspartate => N-(L-Arginino)succinate. ATP + L-Citrulline + L-Aspartate <=> AMP + Diphosphate + N-(L-Arginino)succinate (R01954, EC 6.3.4.5). Catalysed by argininosuccinate synthase: E4T21_08725.
Step 3: N-(L-Arginino)succinate => L-Arginine + Fumarate. N-(L-Arginino)succinate <=> Fumarate + L-Arginine (R01086, EC 4.3.2.1). Catalysed by argininosuccinate lyase: argH (E4T21_19545).

## Ornithine-ammonia cycle (module M00978, partly present)
Step 1: Ammonia => L-Glutamine. ATP + L-Glutamate + Ammonia <=> ADP + Orthophosphate + L-Glutamine (R00253, EC 6.3.1.2). Catalysed by glutamine synthetase: E4T21_11655, E4T21_11720, glnA (E4T21_19880).
Step 2: L-Glutamine => Carbamoyl phosphate. 2 ATP + L-Glutamine + HCO3- + H2O <=> 2 ADP + Orthophosphate + L-Glutamate + Carbamoyl phosphate (R00575, EC 6.3.5.5). Catalysed by carbamoyl-phosphate synthase large subunit: carB (E4T21_19045); carbamoyl-phosphate synthase small subunit: carA (E4T21_19050).
Step 3: Carbamoyl phosphate => L-Citrulline. Reaction R01398 (argF), as in step 1 of module M00844.
Step 4: L-Citrulline => N-(L-Arginino)succinate. Reaction R01954 (E4T21_08725), as in step 2 of module M00844.
Step 5: N-(L-Arginino)succinate => L-Arginine. Reaction R01086 (argH), as in step 3 of module M00844.
Step 6: L-Arginine => CO2 + Ammonia. Reaction R13308. No gene is listed for this step.

## Further reactions
N-Acetyl-L-citrulline => L-Citrulline. N-Acetyl-L-citrulline + H2O <=> Acetate + L-Citrulline (R09107, EC 3.5.1.16). Catalysed by acetylornithine deacetylase: E4T21_11705, argE.
L-Glutamate <=> Ammonia. L-Glutamate + NAD+ + H2O <=> 2-Oxoglutarate + Ammonia + NADH + H+ (R00243, EC 1.4.1.2). Catalysed by glutamate dehydrogenase: E4T21_05900.
L-Arginine <=> L-Citrulline. L-Arginine + H2O <=> L-Citrulline + Ammonia (R00552, EC 3.5.3.6). Catalysed by arginine deiminase: arcA (E4T21_00920).
L-Glutamine => Ammonia. L-Glutamine + H2O <=> L-Glutamate + Ammonia (R00256, EC 3.5.1.2, 6.3.5.5). Catalysed by glutaminase: E4T21_10570; carbamoyl-phosphate synthase large subunit: carB; carbamoyl-phosphate synthase small subunit: carA.
Urea <=> Urea-1-carboxylate. ATP + Urea + HCO3- <=> ADP + Orthophosphate + Urea-1-carboxylate (R00774, EC 6.3.4.6). Catalysed by urea/guanidine carboxylase: E4T21_06820.
Urea => Ammonia + HCO3-. Urea + 2 H2O <=> HCO3- + 2 Ammonia (R13420, EC 3.5.1.5). Catalysed by urease subunit alpha: ureC (E4T21_08620); urease subunit beta: E4T21_08615; urease subunit gamma: ureA (E4T21_08610).
2-Oxoglutarate => L-Glutamate. L-Aspartate + 2-Oxoglutarate <=> Oxaloacetate + L-Glutamate (R00355, EC 2.6.1.1). Catalysed by aspartate aminotransferase: E4T21_00680; aspartate aminotransferase: E4T21_08465.

## Modules complete in this genome
Ornithine biosynthesis, glutamate => ornithine (M00028)
Arginine biosynthesis, ornithine => arginine (M00844)
